Organism: Clostridium homopropionicum DSM 5847. Proteins placed by automatic annotation (unreviewed entries).

Member: fructose-bisphosphatase (EC 3.1.3.11). Genes: fbp (CLHOM_07560, A0A0L6ZCA2)
  beta-D-fructose 1,6-bisphosphate + H2O = beta-D-fructose 6-phosphate + phosphate [RHEA:11064]
Member: glucose-6-phosphate isomerase (EC 5.3.1.9). Genes: pgi (CLHOM_31810, A0A0L6Z5N8)
  alpha-D-glucose 6-phosphate = beta-D-fructose 6-phosphate [RHEA:11816]
Member: triose-phosphate isomerase (EC 5.3.1.1). Genes: tpiA (CLHOM_08840, A0A0L6ZCS3)
  D-glyceraldehyde 3-phosphate = dihydroxyacetone phosphate [RHEA:18585]
Member: phosphoenolpyruvate carboxykinase (ATP) (EC 4.1.1.49). Genes: CLHOM_30710 (A0A0L6Z5X3)
  oxaloacetate + ATP = phosphoenolpyruvate + ADP + CO2 [RHEA:18617]
Member: L-serine ammonia-lyase (EC 4.3.1.17). Genes: sdhB (CLHOM_17190, A0A0L6Z9I7)
  L-serine = pyruvate + NH4(+) [RHEA:19169]
Member: pyruvate carboxylase (EC 6.4.1.1). Genes: cfiB_2 (CLHOM_26450, A0A0L6Z7G1)
  hydrogencarbonate + pyruvate + ATP = oxaloacetate + ADP + phosphate + H(+) [RHEA:20844]

Pathway: gluconeogenesis (carbohydrate biosynthesis) in Clostridium homopropionicum DSM 5847.
